LPS lipid A biosynthesis in Marinobacter oulmenensis

Class: Bacterial outer membrane biogenesis. Proteins placed by automatic annotation (unreviewed entries).

Member: UDP-N-acetylglucosamine diphosphorylase (EC 2.7.7.23); glucosamine-1-phosphate N-acetyltransferase (EC 2.3.1.157). Genes: glmU (HNR38_002167, A0A840UBU4)
  N-acetyl-alpha-D-glucosamine 1-phosphate + UTP + H(+) = UDP-N-acetyl-alpha-D-glucosamine + diphosphate [RHEA:13509]
  alpha-D-glucosamine 1-phosphate + acetyl-CoA = N-acetyl-alpha-D-glucosamine 1-phosphate + CoA + H(+) [RHEA:13725]
Member: UDP-3-O-(3-hydroxymyristoyl)glucosamine N-acyltransferase (EC 2.3.1.191). Genes: lpxD (HNR38_003107, A0A840UGI5)
  a UDP-3-O-[(3R)-3-hydroxyacyl]-alpha-D-glucosamine + a (3R)-hydroxyacyl-[ACP] = a UDP-2-N,3-O-bis[(3R)-3-hydroxyacyl]-alpha-D-glucosamine + holo-[ACP] + H(+) [RHEA:53836]
Member: lipid-A-disaccharide synthase (EC 2.4.1.182). Genes: lpxB (HNR38_003110, A0A840UEH5)
  a lipid X + a UDP-2-N,3-O-bis[(3R)-3-hydroxyacyl]-alpha-D-glucosamine = a lipid A disaccharide + UDP + H(+) [RHEA:67828]
